MapMan bin: RNA processing > mRNA silencing > miRNA pathway > miRNA uridylation and cytidylation > uridylyltransferase (URT1)
Species: Miscanthus sinensis
Database: MapMan bin assignment (PLAZA 5.0)
Identifier: 16.9.2.9.2
Parent bin: RNA processing > mRNA silencing > miRNA pathway > miRNA uridylation and cytidylation

Genes assigned to this bin (4):
Misin01G241900, Misin02G237000, MisinT169200, MisinT196600
